Fatty acid biosynthesis in Vibrio aerogenes CECT 7868

Class: Lipid metabolism. Proteins placed by automatic annotation (unreviewed entries).

Member: enoyl-[acyl-carrier-protein] reductase (NADH) (EC 1.3.1.9); trans-2-enoyl-CoA reductase (NAD(+)) (EC 1.3.1.44). Genes: fabV (VA7868_01306, A0A1M5XTH1)
  a 2,3-saturated acyl-[ACP] + NAD(+) = a (2E)-enoyl-[ACP] + NADH + H(+) [RHEA:10240]
  a 2,3-saturated acyl-CoA + NAD(+) = a (2E)-enoyl-CoA + NADH + H(+) [RHEA:18177]
Member: beta-ketoacyl-[acyl-carrier-protein] synthase III (EC 2.3.1.180). Genes: fabH1 (VA7868_04162, A0A1M6D8I4)
  malonyl-[ACP] + acetyl-CoA + H(+) = 3-oxobutanoyl-[ACP] + CO2 + CoA [RHEA:12080]
Member: 3-hydroxyacyl-[acyl-carrier-protein] dehydratase (EC 4.2.1.59); trans-2-decenoyl-[acyl-carrier-protein] isomerase (EC 5.3.3.14). Genes: fabA (VA7868_02323, A0A1M5Z5Z1)
  a (3R)-hydroxyacyl-[ACP] = a (2E)-enoyl-[ACP] + H2O [RHEA:13097]
  (3R)-hydroxydecanoyl-[ACP] = (2E)-decenoyl-[ACP] + H2O [RHEA:41860]
  (2E)-decenoyl-[ACP] = (3Z)-decenoyl-[ACP] [RHEA:23568]
Member: 3-oxoacyl-[acyl-carrier-protein] reductase (EC 1.1.1.100). Genes: fabG_5 (VA7868_04164, A0A1M6D8R8)
  a (3R)-hydroxyacyl-[ACP] + NADP(+) = a 3-oxoacyl-[ACP] + NADPH + H(+) [RHEA:17397]
Member: beta-ketoacyl-[acyl-carrier-protein] synthase I (EC 2.3.1.41). Genes: fabB (VA7868_00588, A0A1M5W4N1)
  a fatty acyl-[ACP] + malonyl-[ACP] + H(+) = a 3-oxoacyl-[ACP] + holo-[ACP] + CO2 [RHEA:22836]
  (3Z)-decenoyl-[ACP] + malonyl-[ACP] + H(+) = 3-oxo-(5Z)-dodecenoyl-[ACP] + holo-[ACP] + CO2 [RHEA:54940]
Member: beta-ketoacyl-[acyl-carrier-protein] synthase I (EC 2.3.1.41); beta-ketoacyl-[acyl-carrier-protein] synthase II (EC 2.3.1.179). Genes: fabF (VA7868_04166, A0A1M6D952)
  a fatty acyl-[ACP] + malonyl-[ACP] + H(+) = a 3-oxoacyl-[ACP] + holo-[ACP] + CO2 [RHEA:22836]
  (9Z)-hexadecenoyl-[ACP] + malonyl-[ACP] + H(+) = 3-oxo-(11Z)-octadecenoyl-[ACP] + holo-[ACP] + CO2 [RHEA:55040]
Other members. Genes: mbtB_1 (VA7868_00124, A0A1M5UN08), accB (VA7868_01940, A0A1M5YS37), acpP (VA7868_04165, A0A1M6D8Z5)
